Organism: Paenibacillus naphthalenovorans. Proteins placed by automatic annotation (unreviewed entries).

Sub-pathway: N(1)-(5-phospho-D-ribosyl)glycinamide from 5-phospho-alpha-D-ribose 1-diphosphate
Step 1 of 2: amidophosphoribosyltransferase (EC 2.4.2.14). Genes: purF (IJ22_50600, A0A0U2W0R5)
  5-phospho-beta-D-ribosylamine + L-glutamate + diphosphate = 5-phospho-alpha-D-ribose 1-diphosphate + L-glutamine + H2O [RHEA:14905]
Step 2 of 2: phosphoribosylamine--glycine ligase (EC 6.3.4.13). Genes: purD (IJ22_50650, A0A0U2UQI5)
  5-phospho-beta-D-ribosylamine + glycine + ATP = N(1)-(5-phospho-beta-D-ribosyl)glycinamide + ADP + phosphate + H(+) [RHEA:17453]

Sub-pathway: N(2)-formyl-N(1)-(5-phospho-D-ribosyl)glycinamide from N(1)-(5-phospho-D-ribosyl)glycinamide (10-formyl THF route)
Step 1 of 1: phosphoribosylglycinamide formyltransferase 1 (EC 2.1.2.2). Genes: purN (IJ22_50620, A0A0U2UGF6)
  N(1)-(5-phospho-beta-D-ribosyl)glycinamide + (6R)-10-formyltetrahydrofolate = N(2)-formyl-N(1)-(5-phospho-beta-D-ribosyl)glycinamide + (6S)-5,6,7,8-tetrahydrofolate + H(+) [RHEA:15053]

Sub-pathway: N(2)-formyl-N(1)-(5-phospho-D-ribosyl)glycinamide from N(1)-(5-phospho-D-ribosyl)glycinamide (formate route)
Step 1 of 1: phosphoribosylglycinamide formyltransferase 2 (EC 6.3.1.21). Genes: purT (IJ22_20680, A0A0U2WAP8)
  N(1)-(5-phospho-beta-D-ribosyl)glycinamide + formate + ATP = N(2)-formyl-N(1)-(5-phospho-beta-D-ribosyl)glycinamide + ADP + phosphate + H(+) [RHEA:24829]

Sub-pathway: 5-amino-1-(5-phospho-D-ribosyl)imidazole from N(2)-formyl-N(1)-(5-phospho-D-ribosyl)glycinamide
Step 1 of 2: phosphoribosylformylglycinamidine synthase (EC 6.3.5.3). Genes: purL (IJ22_50590, A0A0U2VX82), purS (IJ22_50570, A0A0U2W9Y9)
  N(2)-formyl-N(1)-(5-phospho-beta-D-ribosyl)glycinamide + L-glutamine + ATP + H2O = 2-formamido-N(1)-(5-O-phospho-beta-D-ribosyl)acetamidine + L-glutamate + ADP + phosphate + H(+) [RHEA:17129]
Step 1 of 2: phosphoribosylformylglycinamidine synthase (EC 6.3.5.3); glutaminase (EC 3.5.1.2). Genes: purQ (IJ22_50580, A0A0U2WCT4)
  N(2)-formyl-N(1)-(5-phospho-beta-D-ribosyl)glycinamide + L-glutamine + ATP + H2O = 2-formamido-N(1)-(5-O-phospho-beta-D-ribosyl)acetamidine + L-glutamate + ADP + phosphate + H(+) [RHEA:17129]
  L-glutamine + H2O = L-glutamate + NH4(+) [RHEA:15889]
Step 2 of 2: phosphoribosylformylglycinamidine cyclo-ligase (EC 6.3.3.1). Genes: purM (IJ22_50610, A0A0U2UGY8)
  2-formamido-N(1)-(5-O-phospho-beta-D-ribosyl)acetamidine + ATP = 5-amino-1-(5-phospho-beta-D-ribosyl)imidazole + ADP + phosphate + H(+) [RHEA:23032]

Sub-pathway: 5-amino-1-(5-phospho-D-ribosyl)imidazole-4-carboxylate from 5-amino-1-(5-phospho-D-ribosyl)imidazole (N5-CAIR route)
Step 1 of 2: 5-(carboxyamino)imidazole ribonucleotide synthase (EC 6.3.4.18). Genes: purK (IJ22_50540, A0A0U2UTP8)
  5-amino-1-(5-phospho-beta-D-ribosyl)imidazole + hydrogencarbonate + ATP = 5-carboxyamino-1-(5-phospho-D-ribosyl)imidazole + ADP + phosphate + 2 H(+) [RHEA:19317]
Step 2 of 2: 5-(carboxyamino)imidazole ribonucleotide mutase (EC 5.4.99.18). Genes: purE (IJ22_50530, A0A0U2M9S7)
  5-carboxyamino-1-(5-phospho-D-ribosyl)imidazole + H(+) = 5-amino-1-(5-phospho-D-ribosyl)imidazole-4-carboxylate [RHEA:13193]

Sub-pathway: 5-amino-1-(5-phospho-D-ribosyl)imidazole-4-carboxamide from 5-amino-1-(5-phospho-D-ribosyl)imidazole-4-carboxylate
Step 1 of 2: phosphoribosylaminoimidazolesuccinocarboxamide synthase (EC 6.3.2.6). Genes: purC (IJ22_50560, A0A0U2VQ27)
  5-amino-1-(5-phospho-D-ribosyl)imidazole-4-carboxylate + L-aspartate + ATP = (2S)-2-[5-amino-1-(5-phospho-beta-D-ribosyl)imidazole-4-carboxamido]succinate + ADP + phosphate + 2 H(+) [RHEA:22628]
Step 2 of 2: adenylosuccinate lyase (EC 4.3.2.2). Genes: IJ22_50550 (A0A0U2L5M0)
  (2S)-2-[5-amino-1-(5-phospho-beta-D-ribosyl)imidazole-4-carboxamido]succinate = 5-amino-1-(5-phospho-beta-D-ribosyl)imidazole-4-carboxamide + fumarate [RHEA:23920]
  N(6)-(1,2-dicarboxyethyl)-AMP = fumarate + AMP [RHEA:16853]

Sub-pathway: formate from 10-formyl-5,6,7,8-tetrahydrofolate
Step 1 of 1: formyltetrahydrofolate deformylase (EC 3.5.1.10). Genes: purU (IJ22_38000, A0A0U2WFL9)
  (6R)-10-formyltetrahydrofolate + H2O = (6S)-5,6,7,8-tetrahydrofolate + formate + H(+) [RHEA:19833]

Pathway: IMP biosynthesis via de novo pathway (purine metabolism) in Paenibacillus naphthalenovorans.
